Protein neddylation in Perca fluviatilis

Class: Protein modification. Proteins placed by automatic annotation (unreviewed entries).

Other members. Genes: PFLUV_G00040580 (A0A6A5EPJ5), PFLUV_G00031260 (A0A6A5FBU5), PFLUV_G00055670 (A0A6A5FGQ5)
